Organism: Prasinoderma coloniale
Source: MapMan bin assignment (PLAZA 5.0)

Genes assigned to this bin (1):
- PRCOL_00005955

MapMan bin: Vesicle trafficking > endocytic trafficking > ESCRT-mediated sorting > ESCRT-II complex > component VPS22
Identifier: 22.4.1.2.1
Parent bin: Vesicle trafficking > endocytic trafficking > ESCRT-mediated sorting > ESCRT-II complex
